Pathway: Pentose and glucuronate interconversions - Kwoniella newhampshirensis
KEGG pathway kne00040
Organism: Kwoniella newhampshirensis (Eukaryotes > Fungi > Basidiomycetes > Tremellomycetes)
Derived from the reference map by orthology, which does not show that the pathway is active here.
Class: Metabolism > Carbohydrate metabolism

[Galacturonate degradation, fungi, galacturonate => glycerol (module M00630, partly present)]
(1) D-Galacturonate => L-Galactonate. L-Galactonate + NADP+ <=> D-Galacturonate + NADPH + H+ (R07676, EC 1.1.1.-). Catalysed by D-galacturonate reductase: IAR55_002583 (92179841). Alternatively: L-Galactonate + NAD+ <=> D-Galacturonate + NADH + H+ (R10565, EC 1.1.1.-). Catalysed by D-galacturonate reductase: IAR55_002583.
(2) L-Galactonate => 2-Dehydro-3-deoxy-L-galactonate. Reaction R10532. No gene is listed for this step.
(3) 2-Dehydro-3-deoxy-L-galactonate => L-Glyceraldehyde. Reaction R10550. No gene is listed for this step.
(4) L-Glyceraldehyde => Glycerol. L-Glyceraldehyde + NADPH + H+ <=> Glycerol + NADP+ (R10563, EC 1.1.1.372). Catalysed by L-glyceraldehyde reductase: IAR55_000159 (92177419).

[Further reactions]
  UDP-glucose <=> UDP-glucuronate. UDP-glucose + H2O + 2 NAD+ <=> UDP-glucuronate + 2 NADH + 2 H+ (R00286, EC 1.1.1.22). Catalysed by UDPglucose 6-dehydrogenase: IAR55_005152 (92182410).
  D-Glucuronate <=> L-Gulonate. L-Gulonate + NADP+ <=> D-Glucuronate + NADPH + H+ (R01481, EC 1.1.1.2). Catalysed by alcohol dehydrogenase (NADP+): IAR55_000268 (92177528), IAR55_000863 (92178122), IAR55_002977 (92180235), IAR55_003710 (92180968), IAR55_005212 (92182470).
  Xylitol <=> D-Xylulose. Xylitol + NAD+ <=> D-Xylulose + NADH + H+ (R01896, EC 1.1.1.14, 1.1.1.9). Catalysed by L-iditol 2-dehydrogenase: IAR55_005302 (92182560); D-xylulose reductase: IAR55_001414 (92178673), IAR55_001565 (92178824), IAR55_002435 (92179693), IAR55_003030 (92180288).
  D-Xylulose <=> D-Xylulose 5-phosphate. ATP + D-Xylulose <=> ADP + D-Xylulose 5-phosphate (R01639, EC 2.7.1.17). Catalysed by xylulokinase: IAR55_006375 (92183633).
  Digalacturonate => D-Galacturonate. Digalacturonate + H2O <=> 2 D-Galacturonate (R07413, EC 3.2.1.67). Catalysed by galacturan 1,4-alpha-galacturonidase: IAR55_000593 (92177853), IAR55_001208 (92178467).
  D-Glucose 1-phosphate => UDP-glucose. UTP + D-Glucose 1-phosphate <=> Diphosphate + UDP-glucose (R00289, EC 2.7.7.9). Catalysed by UTP--glucose-1-phosphate uridylyltransferase: IAR55_001049 (92178308).
  D-Xylonate <=> 2-Dehydro-3-deoxy-D-xylonate. D-Xylonate <=> 2-Dehydro-3-deoxy-D-xylonate + H2O (R02429, EC 4.2.1.82). Catalysed by xylonate dehydratase: IAR55_003702 (92180960).
  D-Xylose => D-Xylonolactone. D-Xylose + NADP+ <=> D-Xylonolactone + NADPH + H+ (R01430, EC 1.1.1.179). Catalysed by D-xylose 1-dehydrogenase (NADP+, D-xylono-1,5-lactone-forming): IAR55_001948 (92179207), IAR55_003664 (92180922).
  Pectate => D-Galacturonate. Pectate + H2O <=> D-Galacturonate + Pectate (R01982, EC 3.2.1.67). Catalysed by galacturan 1,4-alpha-galacturonidase: IAR55_000593, IAR55_001208.
  2-Dehydro-3-deoxy-D-gluconate <=> (4S)-4,6-Dihydroxy-2,5-dioxohexanoate. 2-Dehydro-3-deoxy-D-gluconate + NAD+ <=> (4S)-4,6-Dihydroxy-2,5-dioxohexanoate + NADH + H+ (R01542, EC 1.1.1.127). Catalysed by 2-dehydro-3-deoxy-D-gluconate 5-dehydrogenase: IAR55_001478 (92178737).
  D-Ribulose 5-phosphate <=> D-Xylulose 5-phosphate (R01529, EC 5.1.3.1). Catalysed by ribulose-phosphate 3-epimerase: IAR55_004452 (92181710).
  D-Ribulose <=> D-Ribulose 5-phosphate. ATP + D-Ribulose <=> ADP + D-Ribulose 5-phosphate (R01526, EC 2.7.1.47). Catalysed by D-ribulokinase: IAR55_005257 (92182515).
  L-Arabitol <=> L-Xylulose. L-Arabitol + NAD+ <=> L-Xylulose + NADH + H+ (R01903, EC 1.1.1.12). Catalysed by L-arabinitol 4-dehydrogenase: IAR55_000659 (92177919).
  D-Arabitol <=> D-Ribulose. D-Arabitol + NAD+ <=> D-Ribulose + NADH + H+ (R07134, EC 1.1.1.250). Catalysed by D-arabinitol 2-dehydrogenase: IAR55_000838 (92178097).
  D-Arabitol <=> D-Xylulose. D-Arabitol + NADP+ <=> D-Xylulose + NADPH + H+ (R07143, EC 1.1.1.287). Catalysed by D-arabinitol dehydrogenase (NADP+): IAR55_002411 (92179669).
  D-Arabitol <=> D-Ribulose. D-Arabitol + NADP+ <=> D-Ribulose + NADPH + H+ (R07144, EC 1.1.1.287). Catalysed by D-arabinitol dehydrogenase (NADP+): IAR55_002411.
